Trehalose biosynthesis in Caballeronia glathei

Class: Glycan biosynthesis. Proteins placed by automatic annotation (unreviewed entries).

Member: alpha,alpha-trehalose-phosphate synthase (UDP-forming) (EC 2.4.1.15). Genes: BG61_02295 (A0A069PQX0), BG61_17890 (A0A069PVJ9), BG61_08340 (A0A069PYT2), BG61_12795 (A0A069Q464)
  D-glucose 6-phosphate + UDP-alpha-D-glucose = alpha,alpha-trehalose 6-phosphate + UDP + H(+) [RHEA:18889]
Member: trehalose-phosphatase (EC 3.1.3.12). Genes: BG61_02290 (A0A069PRQ5)
  alpha,alpha-trehalose 6-phosphate + H2O = alpha,alpha-trehalose + phosphate [RHEA:23420]
Other members. Genes: BG61_37285 (A0A069PG41)
